AGORA2 Butyricimonas synergistica DSM 23225: Thiamine metabolism
Organism: Butyricimonas synergistica DSM 23225
12 reactions and 14 genes.

1. 4-amino-5-hydroxymethyl-2-methylpyrimidine synthetase
   5-amino-1-(5-phospho-D-ribosyl)imidazole + Water → 4-Amino-5-hydroxymethyl-2-methylpyrimidine + glycolaldehyde + 0.5 O2 + hydrogenphosphate  (cytosol)
   Genes: g.29568.CDS.487

2. hydroxymethylpyrimidine kinase (ATP), EC 2.7.1.49
   4-Amino-5-hydroxymethyl-2-methylpyrimidine + ATP → 4-Amino-2-methyl-5-phosphomethylpyrimidine + ADP + proton  (cytosol)
   Genes: 1121129.3.peg.573

3. phosphomethylpyrimidine kinase, EC 2.7.4.7
   4-Amino-2-methyl-5-phosphomethylpyrimidine + ATP → 2-Methyl-4-amino-5-hydroxymethylpyrimidine diphosphate + ADP  (cytosol)
   Genes: 1121129.3.573_18.peg

4. thiamine-phosphate diphosphorylase, EC 2.5.1.3
   2-Methyl-4-amino-5-hydroxymethylpyrimidine diphosphate + 4-Methyl-5-(2-phosphoethyl)-thiazole + proton → Diphosphate + Thiamin monophosphate  (cytosol)
   Genes: 1121129.3.peg.460 or 1121129.3.peg.512

5. thiamine-phosphate kinase, EC 2.7.4.16
   ATP + Thiamin monophosphate → ADP + Thiamine diphosphate  (cytosol)
   Genes: g.29568.CDS.3760

6. Thiamine-phosphate diphosphorylase
   2-Methyl-4-amino-5-hydroxymethylpyrimidine diphosphate + 4-Methyl-5-[2-(phosphonooxy)ethyl]-1,3-thiazole-2-carboxylate + 2 proton ⇌ Carbon dioxide + Diphosphate + Thiamin monophosphate  (cytosol)
   Genes: 1121129.3.460_5.peg or 1121129.3.512_5.peg

7. 4-amino-2-methyl-5-phosphomethylpyrimidine synthetase
   5-amino-1-(5-phospho-D-ribosyl)imidazole + Water + Nicotinamide adenine dinucleotide → 4-Amino-2-methyl-5-phosphomethylpyrimidine + 2 Formate + 3 proton + Nicotinamide adenine dinucleotide - reduced  (cytosol)
   Genes: 1121129.3.peg.461

8. 4-amino-2-methyl-5-phosphomethylpyrimidine synthetase
   5-amino-1-(5-phospho-D-ribosyl)imidazole + S-Adenosyl-L-methionine → 4-Amino-2-methyl-5-phosphomethylpyrimidine + carbon monoxide + 5-Deoxyadenosine + Formate + 2 proton + L-methionine  (cytosol)
   Genes: 1121129.3.461_16.peg

9. Thiazole synthase
   1-deoxy-D-xylulose 5-phosphate + Iminoglycine + Thiocarboxy-[ThiS protein] ⇌ 2-[(2R,5Z)-2-Carboxy-4-methylthiazol-5(2H)-ylidene]ethyl phosphate + 2 Water + proton + [ThiS protein]  (cytosol)
   Genes: 1121129.3.459.peg

10. thiazole phosphate synthesis
   ATP + L-cysteine + 1-deoxy-D-xylulose 5-phosphate + L-tyrosine → 4-Hydroxy-benzyl alcohol + 4-Methyl-5-(2-phosphoethyl)-thiazole + L-alanine + AMP + Carbon dioxide + Water + proton + Diphosphate  (cytosol)
   Genes: 1121129.3.peg.459

11. thiaminase, EC 3.5.99.2
   Water + Thiamin → 4-Amino-5-hydroxymethyl-2-methylpyrimidine + 4-Methyl-5-(2-hydroxyethyl)-thiazole + proton  (cytosol)
   Genes: g.29568.CDS.3742

12. hydroxyethylthiazole kinase, EC 2.7.1.50
   4-Methyl-5-(2-hydroxyethyl)-thiazole + ATP → 4-Methyl-5-(2-phosphoethyl)-thiazole + ADP + proton  (cytosol)
   Genes: g.29568.CDS.991

Genes: g.29568.CDS.487, 1121129.3.peg.461, 1121129.3.461_16.peg, 1121129.3.459.peg, g.29568.CDS.991, 1121129.3.peg.573, 1121129.3.573_18.peg, 1121129.3.peg.459, g.29568.CDS.3742, g.29568.CDS.3760, 1121129.3.peg.460, 1121129.3.peg.512, 1121129.3.460_5.peg, 1121129.3.512_5.peg